Marinobacterium sp. LSUCC0821

Carbohydrate-active enzymes of this genome, by CAZy family (locus or protein name [GenBank protein]).
Taxonomy ID: 2668067
Lineage: cellular organisms; Bacteria; Pseudomonadati; Pseudomonadota; Gammaproteobacteria; Oceanospirillales; Oceanospirillaceae; Marinobacterium; unclassified Marinobacterium
Glycoside Hydrolases (GH) in 16 proteins; GlycosylTransferases (GT) in 17 proteins; Polysaccharide Lyases (PL) in 1 proteins; Carbohydrate Esterases (CE) in 2 proteins; Carbohydrate-Binding Modules (CBM) in 4 proteins

GH1 (1): HH196_05080 [QJD72349.1]
GH3 (1): HH196_04135 (NagZ) [QJD72338.1]
GH13 (3): HH196_05090 [QJD71108.1]; HH196_05070 [QJD71105.1]; HH196_05075 [QJD71106.1]
GH23 (3): HH196_06325 (MltF) [QJD71334.1]; HH196_05465 [QJD71180.1]; HH196_04425 [QJD70983.1]
GH23+CBM50+CBM50+CBM50 (1): HH196_05545 [QJD71195.1]
GH32 (1): HH196_05085 [QJD71107.1]
GH103 (1): HH196_00085 (MltB) [QJD70214.1]
GH188 (1): HH196_08565 [QJD71737.1]
GHnc (4): HH196_09000 [QJD71818.1]; HH196_09005 [QJD71819.1]; HH196_05410 (MltG) [QJD71170.1]; HH196_00090 [QJD70215.1]
GT2 (3): HH196_04965 [QJD71084.1]; HH196_09510 [QJD71915.1]; HH196_04900 [QJD71071.1]
GT4 (4): HH196_10950 [QJD72179.1]; HH196_09505 [QJD71914.1]; HH196_09520 [QJD71916.1]; HH196_10970 [QJD72183.1]
GT19 (1): HH196_11225 (LpxB) [QJD72232.1]
GT28 (1): HH196_05810 (MurG) [QJD71241.1]
GT30 (1): HH196_09535 [QJD71918.1]
GT51 (2): HH196_07650 (MrcB) [QJD71579.1]; HH196_09875 [QJD71982.1]
GT104 (1): HH196_11095 (EarP) [QJD72207.1]
GT119 (2): HH196_05815 (FtsW) [QJD71242.1]; HH196_00080 (RodA) [QJD70213.1]
GT121 (1): HH196_11010 [QJD72190.1]
GTnc (1): HH196_10830 (PseG) [QJD72156.1]
PLnc (1): HH196_10965 [QJD72182.1]
CE4 (1): HH196_04670 (PuuE) [QJD71028.1]
CE11 (1): HH196_05785 [QJD71237.1]
CBM50 (3): HH196_11285 [QJD72243.1]; HH196_09115 [QJD71841.1]; HH196_00620 [QJD70303.1]